Pathogenic Escherichia coli infection - Enterobacter chuandaensis
KEGG pathway echu05130
Organism: Enterobacter chuandaensis (Prokaryotes > Bacteria > Enterobacteria > Enterobacter)
The steps and any description are KEGG's general ones. This genome's genes are matched to them by orthology.
Only part of this genome's gene assignments is listed here.
Class: Human Diseases > Infectious disease: bacterial

Enteropathogenic E. coli (EPEC) and enterohemorrhagic E. coli (EHEC) are closely related pathogenic strains of Escherichia coli. The hallmark of EPEC/EHEC infections is induction of attaching and effacing (A/E) lesions that damage intestinal epithelial cells. The capacity to form A/E lesions is encoded mainly by the locus of enterocyte effacement (LEE) pathogenicity island. Tir, Map, EspF, EspG are known LEE-encoded effector proteins secreted via the type III secretion system, which is also LEE-encoded, into the host cell. EPEC and EHEC Tir's link the extracellular bacterium to the cell cytoskeleton. Map and EspF are involved in mitochondrion membrane permeabilization. EspG interacts with tubulins and stimulates microtubule destabilization. LEE-encoded adhesin or intimin (Eae) is exported via the general secretory pathway to the periplasm, where it is inserted into the outer membrane. In addition to Tir, two potential host cell-carried intimin receptors, beta1 integrin (ITGB1) and nucleolin (NCL), have so far been identified. The distinguishing feature of EHEC is the elaboration of Shiga-like toxin (Stx). Stx cleaves ribosomal RNA, thereby disrupting protein synthesis and killing the intoxicated epithelial or endothelial cells.

## Genes
  gapA (RQP59_09200): glyceraldehyde 3-phosphate dehydrogenase (phosphorylating) [K00134; EC 1.2.1.12]
  gap (RQP59_11155): glyceraldehyde 3-phosphate dehydrogenase (phosphorylating) [K00134; EC 1.2.1.12]
  gap (RQP59_13270): glyceraldehyde 3-phosphate dehydrogenase (phosphorylating) [K00134; EC 1.2.1.12]
